Organism: Pseudomonas fluorescens SBW25
Source: PFLU216595Cyc 22.5 (computationally predicted pathway/genome database)

Reaction steps:
1. H+ + L-arginine => CO2 + agmatine (EC 4.1.1.19)
   enzyme: arginine decarboxylase, encoded by speA (PFLU_RS03080)
2. H2O + agmatine => urea + putrescine (EC 3.5.3.11)
   enzyme: agmatinase, encoded by speB (PFLU_RS22120)

Genes (2): speA, speB

This is the pathway putrescine biosynthesis I

Identifier: PWY-40
Pathway class: Putrescine Biosynthesis
Evidence: computational
